UDP-N-acetyl-alpha-D-glucosamine biosynthesis in Streptomyces luteolifulvus

Class: Nucleotide-sugar biosynthesis. Proteins placed by automatic annotation (unreviewed entries).

Sub-pathway: UDP-N-acetyl-alpha-D-glucosamine from N-acetyl-alpha-D-glucosamine 1-phosphate
Step 1 of 1: UDP-N-acetylglucosamine diphosphorylase (EC 2.7.7.23); glucosamine-1-phosphate N-acetyltransferase (EC 2.3.1.157). Genes: glmU (F7R91_23850, A0A6H9UXB6)
  N-acetyl-alpha-D-glucosamine 1-phosphate + UTP + H(+) = UDP-N-acetyl-alpha-D-glucosamine + diphosphate [RHEA:13509]
  alpha-D-glucosamine 1-phosphate + acetyl-CoA = N-acetyl-alpha-D-glucosamine 1-phosphate + CoA + H(+) [RHEA:13725]
